Pathway: Valine, leucine and isoleucine biosynthesis - Kolteria novifilia
KEGG pathway knv00290
Organism: Kolteria novifilia (Prokaryotes > Bacteria > Planctomycetota > Kolteria)
Projected from a reference pathway through KEGG orthologs, so not all of it need apply to this organism.
Only part of this genome's gene assignments is listed here.
Class: Metabolism > Amino acid metabolism

[Valine/isoleucine biosynthesis, pyruvate => valine / 2-oxobutanoate => isoleucine (module M00019, complete in this genome)]
1. Pyruvate => (S)-2-Acetolactate. (S)-2-Acetolactate + CO2 <=> 2 Pyruvate (R00226, EC 2.2.1.6). Catalysed by acetolactate synthase I/III small subunit: ilvH (Pan216_36230).
2. (S)-2-Acetolactate <=> 3-Hydroxy-3-methyl-2-oxobutanoic acid (R05071, EC 1.1.1.86). Catalysed by ketol-acid reductoisomerase: ilvC_1 (Pan216_19340), ilvC_2 (Pan216_36220).
3. 3-Hydroxy-3-methyl-2-oxobutanoic acid <=> (R)-2,3-Dihydroxy-3-methylbutanoate. (R)-2,3-Dihydroxy-3-methylbutanoate + NADP+ <=> 3-Hydroxy-3-methyl-2-oxobutanoic acid + NADPH + H+ (R04440, EC 1.1.1.86). Catalysed by ketol-acid reductoisomerase: ilvC_1, ilvC_2.
* Alternative to steps 2-3: (S)-2-Acetolactate => (R)-2,3-Dihydroxy-3-methylbutanoate. (R)-2,3-Dihydroxy-3-methylbutanoate + NADP+ <=> (S)-2-Acetolactate + NADPH + H+ (R04439, EC 1.1.1.86). Catalysed by ketol-acid reductoisomerase: ilvC_1, ilvC_2.
4. (R)-2,3-Dihydroxy-3-methylbutanoate => 3-Methyl-2-oxobutanoic acid. (R)-2,3-Dihydroxy-3-methylbutanoate <=> 3-Methyl-2-oxobutanoic acid + H2O (R04441, EC 4.2.1.9). Catalysed by dihydroxy-acid dehydratase: ilvD_1 (Pan216_00150), ilvD_2 (Pan216_46270).
5. 3-Methyl-2-oxobutanoic acid => L-Valine. L-Valine + 2-Oxoglutarate <=> 3-Methyl-2-oxobutanoic acid + L-Glutamate (R01214, EC 2.6.1.42). Catalysed by branched-chain amino acid aminotransferase: ilvE_1 (Pan216_56090), ilvE_2 (Pan216_56160).
6. New starting compound: 2-Oxobutanoate => (S)-2-Aceto-2-hydroxybutanoate. Pyruvate + 2-Oxobutanoate <=> (S)-2-Aceto-2-hydroxybutanoate + CO2 (R08648, EC 2.2.1.6). Catalysed by acetolactate synthase I/III small subunit: ilvH.
7. (S)-2-Aceto-2-hydroxybutanoate <=> (R)-3-Hydroxy-3-methyl-2-oxopentanoate (R05069, EC 1.1.1.86). Catalysed by ketol-acid reductoisomerase: ilvC_1, ilvC_2.
8. (R)-3-Hydroxy-3-methyl-2-oxopentanoate <=> (R)-2,3-Dihydroxy-3-methylpentanoate. (R)-2,3-Dihydroxy-3-methylpentanoate + NADP+ <=> (R)-3-Hydroxy-3-methyl-2-oxopentanoate + NADPH + H+ (R05068, EC 1.1.1.86). Catalysed by ketol-acid reductoisomerase: ilvC_1, ilvC_2.
9. (R)-2,3-Dihydroxy-3-methylpentanoate => (S)-3-Methyl-2-oxopentanoic acid. (R)-2,3-Dihydroxy-3-methylpentanoate <=> (S)-3-Methyl-2-oxopentanoic acid + H2O (R05070, EC 4.2.1.9). Catalysed by dihydroxy-acid dehydratase: ilvD_1, ilvD_2.
10. (S)-3-Methyl-2-oxopentanoic acid => L-Isoleucine. L-Isoleucine + 2-Oxoglutarate <=> (S)-3-Methyl-2-oxopentanoic acid + L-Glutamate (R02199, EC 2.6.1.42). Catalysed by branched-chain amino acid aminotransferase: ilvE_1, ilvE_2.

[Leucine biosynthesis, 2-oxoisovalerate => 2-oxoisocaproate (module M00432, complete in this genome)]
1. 3-Methyl-2-oxobutanoic acid + Acetyl-CoA => alpha-Isopropylmalate. alpha-Isopropylmalate + CoA <=> Acetyl-CoA + 3-Methyl-2-oxobutanoic acid + H2O (R01213, EC 2.3.3.13). Catalysed by 2-isopropylmalate synthase: leuA_1 (Pan216_44370), leuA_2 (Pan216_46980).
2. alpha-Isopropylmalate <=> (2R,3S)-3-Isopropylmalate. alpha-Isopropylmalate <=> 2-Isopropylmaleate + H2O (R03968, EC 4.2.1.33). Catalysed by 3-isopropylmalate/(R)-2-methylmalate dehydratase large subunit: leuC (Pan216_09070); 3-isopropylmalate/(R)-2-methylmalate dehydratase small subunit: leuD1 (Pan216_09060). Then: (2R,3S)-3-Isopropylmalate <=> 2-Isopropylmaleate + H2O (R04001, EC 4.2.1.33). Catalysed by 3-isopropylmalate/(R)-2-methylmalate dehydratase large subunit: leuC; 3-isopropylmalate/(R)-2-methylmalate dehydratase small subunit: leuD1.
3. (2R,3S)-3-Isopropylmalate => 4-Methyl-2-oxopentanoate. (2R,3S)-3-Isopropylmalate + NAD+ <=> (2S)-2-Isopropyl-3-oxosuccinate + NADH + H+ (R04426, EC 1.1.1.85). Catalysed by 3-isopropylmalate dehydrogenase: dmlA (Pan216_52680). Then: 4-Methyl-2-oxopentanoate + CO2 <=> (2S)-2-Isopropyl-3-oxosuccinate (R01652). Non-enzymatic.

[Isoleucine biosynthesis, pyruvate => 2-oxobutanoate (module M00535, partly present)]
1. Pyruvate => (R)-2-Methylmalate. Reaction R07399.
2. (R)-2-Methylmalate => 2-Methylmaleate. (R)-2-Methylmalate <=> 2-Methylmaleate + H2O (R03896, EC 4.2.1.35). Catalysed by 3-isopropylmalate/(R)-2-methylmalate dehydratase large subunit: leuC; 3-isopropylmalate/(R)-2-methylmalate dehydratase small subunit: leuD1.
3. 2-Methylmaleate => D-erythro-3-Methylmalate. 2-Methylmaleate + H2O <=> D-erythro-3-Methylmalate (R03898, EC 4.2.1.35). Catalysed by 3-isopropylmalate/(R)-2-methylmalate dehydratase large subunit: leuC; 3-isopropylmalate/(R)-2-methylmalate dehydratase small subunit: leuD1.
4. D-erythro-3-Methylmalate => 2-Oxobutanoate. 2-Oxobutanoate + CO2 + NADH + H+ <=> D-erythro-3-Methylmalate + NAD+ (R00994, EC 1.1.1.85). Catalysed by 3-isopropylmalate dehydrogenase: dmlA.

[Further reactions]
* L-Threonine => 2-Oxobutanoate. L-Threonine <=> 2-Oxobutanoate + Ammonia (R00996, EC 4.3.1.19). Catalysed by threonine dehydratase: tdcB (Pan216_12350).
* L-Leucine <=> 4-Methyl-2-oxopentanoate. L-Leucine + 2-Oxoglutarate <=> 4-Methyl-2-oxopentanoate + L-Glutamate (R01090, EC 2.6.1.42). Catalysed by branched-chain amino acid aminotransferase: ilvE_1, ilvE_2.

[Modules complete in this genome]
* Valine/isoleucine biosynthesis, pyruvate => valine / 2-oxobutanoate => isoleucine (M00019)
* Isoleucine biosynthesis, threonine => 2-oxobutanoate => isoleucine (M00570)
* Leucine biosynthesis, 2-oxoisovalerate => 2-oxoisocaproate (M00432)
